Target: Gphn
Organism: Rattus norvegicus (translated from human by orthology)
Identifier: A0A8I6A568

Regulation collected from pathway and interaction resources:
- Gsk3b inhibits Gphn [REACH, SIGNOR, Sparser, iPTMnet; PMID 22615685, 23408424, 25294987, 25386117, 29379879, 30627085, 31080408]
- Cdk5 (Cyclin-dependent kinase 5) acts on Gphn [REACH, RLIMS-P, Sparser, iPTMnet; PMID 22778260, 25093719, 25294987, 31080408, 33878252]
- Gabarap (Gamma-aminobutyric acid receptor-associated protein) activates Gphn [HPRD, SIGNOR; PMID 10900017, 25882190]
- Cdk1 (Cyclin-dependent kinase 1) acts on Gphn [RLIMS-P, iPTMnet; PMID 22778260]
- Mtor acts on Gphn [HPRD, InnateDB, PhosphoPoint, SPIKE; PMID 10325225]
- Myc (Myc proto-oncogene protein) activates Gphn [SPIKE; PMID 17093053]
- A0A0G2JSI8 regulates transcription of Gphn [HTRIdb; PMID 20610535]
- Binding partners, no direction known: Dynll1 [HINT, HPRD, IntAct, Lit-BM-17; PMID 12097491, 14760703, 21094642, 33961781, 35271311, 26496610, 27173435]; Dynll2 [HINT, HPRD; PMID 33961781, 35271311, 12097491]; Glra1 [CA1, Cui2007, Wang; PMID 14976213]; Glrb [BioGRID, HINT, HPRD; PMID 7546736, 33961781]; Gphn [HINT, HPRD; PMID 11554796, 12967995]; Tubb5 [Cui2007, Wang]